EMBL GEMs Sphingomonas echinoides ATCC 14820: Transport, Inner Membrane
Organism: Sphingomonas echinoides ATCC 14820
125 reactions and 34 genes.
The model file names no subsystems; reactions are grouped by the subsystem or pathway that their identifiers have in BiGG, VMH, KEGG or MetaCyc, so a group may be only a fragment of its pathway.

- 2-dodecanoyl-sn-glycerol 3-phosphate [periplasm] → 2-dodecanoyl-sn-glycerol 3-phosphate [cytosol]. 2-Acyl-sn-glycero-3-phosphatidate (n-C12:0) transporter via facilitated diffusion (periplasm), no gene assigned.
- 2-tetradecanoyl-sn-glycerol 3-phosphate [periplasm] → 2-tetradecanoyl-sn-glycerol 3-phosphate [cytosol]. 2-Acyl-sn-glycero-3-phosphatidate (n-C14:0) transporter via facilitated diffusion (periplasm), no gene assigned.
- 2-tetradec-7-enoyl-sn-glycerol 3-phosphate [periplasm] → 2-tetradec-7-enoyl-sn-glycerol 3-phosphate [cytosol]. 2-Acyl-sn-glycero-3-phosphatidate (n-C14:1) transporter via facilitated diffusion (periplasm), no gene assigned.
- 2-hexadecanoyl-sn-glycerol 3-phosphate [periplasm] → 2-hexadecanoyl-sn-glycerol 3-phosphate [cytosol]. 2-Acyl-sn-glycero-3-phosphatidate (n-C16:0) transporter via facilitated diffusion (periplasm), no gene assigned.
- 2-hexadec-9-enoyl-sn-glycerol 3-phosphate [periplasm] → 2-hexadec-9-enoyl-sn-glycerol 3-phosphate [cytosol]. 2-Acyl-sn-glycero-3-phosphatidate (n-C16:1) transporter via facilitated diffusion (periplasm), no gene assigned.
- 2-octadecanoyl-sn-glycerol 3-phosphate [periplasm] → 2-octadecanoyl-sn-glycerol 3-phosphate [cytosol]. 2-Acyl-sn-glycero-3-phosphatidate (n-C18:0) transporter via facilitated diffusion (periplasm), no gene assigned.
- 2-octadec-11-enoyl-sn-glycerol 3-phosphate [periplasm] → 2-octadec-11-enoyl-sn-glycerol 3-phosphate [cytosol]. 2-Acyl-sn-glycero-3-phosphatidate (n-C18:1) transporter via facilitated diffusion (periplasm), no gene assigned.
- 2-Acyl-sn-glycero-3-phosphoethanolamine (n-C12:0) [periplasm] → 2-Acyl-sn-glycero-3-phosphoethanolamine (n-C12:0) [cytosol]. 2-Acyl-sn-glycero-3-phosphoethanolamine (n-C12:0) transporter via facilitated diffusion (periplasm), no gene assigned.
- 2-Acyl-sn-glycero-3-phosphoethanolamine (n-C14:0) [periplasm] → 2-Acyl-sn-glycero-3-phosphoethanolamine (n-C14:0) [cytosol]. 2-Acyl-sn-glycero-3-phosphoethanolamine (n-C14:0) transporter via facilitated diffusion (periplasm), no gene assigned.
- 2-Acyl-sn-glycero-3-phosphoethanolamine (n-C14:1) [periplasm] → 2-Acyl-sn-glycero-3-phosphoethanolamine (n-C14:1) [cytosol]. 2-Acyl-sn-glycero-3-phosphoethanolamine (n-C14:1) transporter via facilitated diffusion (periplasm), no gene assigned.
- 2-Acyl-sn-glycero-3-phosphoethanolamine (n-C16:0) [periplasm] → 2-Acyl-sn-glycero-3-phosphoethanolamine (n-C16:0) [cytosol]. 2-Acyl-sn-glycero-3-phosphoethanolamine (n-C16:0) transporter via facilitated diffusion (periplasm), no gene assigned.
- 2-Acyl-sn-glycero-3-phosphoethanolamine (n-C16:1) [periplasm] → 2-Acyl-sn-glycero-3-phosphoethanolamine (n-C16:1) [cytosol]. 2-Acyl-sn-glycero-3-phosphoethanolamine (n-C16:1) transporter via facilitated diffusion (periplasm), no gene assigned.
- 2-Acyl-sn-glycero-3-phosphoethanolamine (n-C18:0) [periplasm] → 2-Acyl-sn-glycero-3-phosphoethanolamine (n-C18:0) [cytosol]. 2-Acyl-sn-glycero-3-phosphoethanolamine (n-C18:0) transporter via facilitated diffusion (periplasm), no gene assigned.
- 2-Acyl-sn-glycero-3-phosphoethanolamine (n-C18:1) [periplasm] → 2-Acyl-sn-glycero-3-phosphoethanolamine (n-C18:1) [cytosol]. 2-Acyl-sn-glycero-3-phosphoethanolamine (n-C18:1) transporter via facilitated diffusion (periplasm), no gene assigned.
- 2-Acyl-sn-glycero-3-phosphoglycerol (n-C12:0) [periplasm] → 2-Acyl-sn-glycero-3-phosphoglycerol (n-C12:0) [cytosol]. 2-Acyl-sn-glycero-3-phosphoglycerol (n-C12:0) transporter via facilitated diffusion (periplasm), no gene assigned.
- 2-Acyl-sn-glycero-3-phosphoglycerol (n-C14:0) [periplasm] → 2-Acyl-sn-glycero-3-phosphoglycerol (n-C14:0) [cytosol]. 2-Acyl-sn-glycero-3-phosphoglycerol (n-C14:0) transporter via facilitated diffusion (periplasm), no gene assigned.
- 2-Acyl-sn-glycero-3-phosphoglycerol (n-C14:1) [periplasm] → 2-Acyl-sn-glycero-3-phosphoglycerol (n-C14:1) [cytosol]. 2-Acyl-sn-glycero-3-phosphoglycerol (n-C14:1) transporter via facilitated diffusion (periplasm), no gene assigned.
- 2-Acyl-sn-glycero-3-phosphoglycerol (n-C16:0) [periplasm] → 2-Acyl-sn-glycero-3-phosphoglycerol (n-C16:0) [cytosol]. 2-Acyl-sn-glycero-3-phosphoglycerol (n-C16:0) transporter via facilitated diffusion (periplasm), no gene assigned.
- 2-Acyl-sn-glycero-3-phosphoglycerol (n-C16:1) [periplasm] → 2-Acyl-sn-glycero-3-phosphoglycerol (n-C16:1) [cytosol]. 2-Acyl-sn-glycero-3-phosphoglycerol (n-C16:1) transporter via facilitated diffusion (periplasm), no gene assigned.
- 2-Acyl-sn-glycero-3-phosphoglycerol (n-C18:0) [periplasm] → 2-Acyl-sn-glycero-3-phosphoglycerol (n-C18:0) [cytosol]. 2-Acyl-sn-glycero-3-phosphoglycerol (n-C18:0) transporter via facilitated diffusion (periplasm), no gene assigned.
- 2-Acyl-sn-glycero-3-phosphoglycerol (n-C18:1) [periplasm] → 2-Acyl-sn-glycero-3-phosphoglycerol (n-C18:1) [cytosol]. 2-Acyl-sn-glycero-3-phosphoglycerol (n-C18:1) transporter via facilitated diffusion (periplasm), no gene assigned.
- Phosphate [cytosol] + D-Glycerate 2-phosphate [periplasm] → D-Glycerate 2-phosphate [cytosol] + Phosphate [periplasm]. D Glycerate 2 phosphate phosphate antiporter periplasm, no gene assigned.
- H+ [periplasm] + 3-Oxoadipate [periplasm] ⇌ H+ [cytosol] + 3-Oxoadipate [cytosol]. 3OXOADPt LPAREN pp RPAREN, encoded by WP_010407443.1.
- Phosphate [cytosol] + 3-Phospho-D-glycerate [periplasm] → 3-Phospho-D-glycerate [cytosol] + Phosphate [periplasm]. 3 Phospho D glycerate phosphate antiporter periplasm, no gene assigned.
- H+ [periplasm] + 4-Hydroxyphenylacetate [periplasm] → H+ [cytosol] + 4-Hydroxyphenylacetate [cytosol]. 4 hydroxyphenylacetate transport in via proton symport periplasm, encoded by WP_010406773.1.
- H+ [periplasm] + 4-Hydroxy-L-threonine [periplasm] ⇌ 4-Hydroxy-L-threonine [cytosol] + H+ [cytosol]. 4-hydroxy-L-threonine transport, no gene assigned.
- Cis-Aconitate [periplasm] → Cis-Aconitate [cytosol]. Cisaconitate transport periplasm, no gene assigned.
- Acetate [periplasm] + H+ [periplasm] ⇌ Acetate [cytosol] + H+ [cytosol]. Acetate reversible transport via proton symport (periplasm), encoded by WP_010404050.1.
- 2-Oxoglutarate [periplasm] + H+ [periplasm] ⇌ 2-Oxoglutarate [cytosol] + H+ [cytosol]. 2-oxoglutarate reversible transport via symport (periplasm), encoded by WP_010407443.1.
- Agmatine [cytosol] + L-Arginine [periplasm] ⇌ L-Arginine [cytosol] + Agmatine [periplasm]. Arginine/agmatine antiport (periplasm), encoded by WP_010404061.1.
- Arsenite [cytosol] + Sodium [periplasm] → Sodium [cytosol] + Arsenite [periplasm]. Arsenite transporter via sodium antiport (periplasm), encoded by WP_010405482.1.
- Arsenite [cytosol] + ATP [cytosol] + H2O [cytosol] → ADP [cytosol] + H+ [cytosol] + Phosphate [cytosol] + Arsenite [periplasm]. Arsenite efflux via ATP hydrolysis (periplasm) (EC 3.6.3.16), encoded by WP_010406788.1.
- L-Aspartate [periplasm] + 2 H+ [periplasm] → L-Aspartate [cytosol] + 2 H+ [cytosol]. Aspartate transport via proton symport (2 H) (periplasm), encoded by WP_010404050.1.
- L-Aspartate [periplasm] + H+ [periplasm] → L-Aspartate [cytosol] + H+ [cytosol]. L-aspartate transport in via proton symport (periplasm), encoded by WP_010403150.1.
- H+ [periplasm] + Butanol [periplasm] ⇌ H+ [cytosol] + Butanol [cytosol]. Butanol transport via proton symport (periplasm), no gene assigned.
- ATP [cytosol] + H2O [cytosol] + Butanesulfonate [periplasm] → ADP [cytosol] + Butanesulfonate [cytosol] + H+ [cytosol] + Phosphate [cytosol]. Butanesulfonate transport via ABC system (periplasm), no gene assigned.
- H+ [periplasm] + Benzoate [periplasm] → H+ [cytosol] + Benzoate [cytosol]. Benzoate transport in via proton symport (periplasm), encoded by WP_010404050.1.
- ATP [cytosol] + H2O [cytosol] + Calcium [periplasm] → ADP [cytosol] + Calcium [cytosol] + H+ [cytosol] + Phosphate [cytosol]. Calcium transport via ABC system (periplasm) (EC 3.6.3.8), no gene assigned.
- CO2 [periplasm] ⇌ CO2 [cytosol]. CO2 transporter via diffusion (periplasm), spontaneous (no gene).
- L-Carnitine [periplasm] + H+ [periplasm] ⇌ L-Carnitine [cytosol] + H+ [cytosol]. L-carnitine outward transport (H+ antiport), encoded by WP_029622486.1.
- D-Alanine [periplasm] + H+ [periplasm] → D-Alanine [cytosol] + H+ [cytosol]. D-alanine transport in via proton symport (periplasm), no gene assigned.
- H+ [periplasm] + D Arabinose [cytosol] → H+ [cytosol] + D Arabinose [periplasm]. D-arabinose transport via proton antiport (periplasm), encoded by WP_083834056.1.
- H+ [periplasm] + Deoxyribose [periplasm] ⇌ H+ [cytosol] + Deoxyribose [cytosol]. Deoxy D ribose transport via proton symport periplasm, no gene assigned.
- H+ [periplasm] + 1-deoxy-D-xylulose [periplasm] → 1-deoxy-D-xylulose [cytosol] + H+ [cytosol]. 1-deoxy-d-xyluose transport, no gene assigned.
- ATP [cytosol] + H2O [cytosol] + Ethanesulfonate [periplasm] → ADP [cytosol] + Ethanesulfonate [cytosol] + H+ [cytosol] + Phosphate [cytosol]. Ethanesulfonate transport via ABC system (periplasm), no gene assigned.
- Ethanol [periplasm] ⇌ Ethanol [cytosol]. Ethanol reversible transport via diffusion (periplasm), spontaneous (no gene).
- ATP [cytosol] + CoA [cytosol] + H+ [periplasm] + Isobutyrate [periplasm] → AMP [cytosol] + H+ [cytosol] + Diphosphate [cytosol] + Isobutyryl-CoA [cytosol]. Fatty-acid--CoA ligase (isobutanoate transport via vectoral Co-A coupling), encoded by WP_040601823.1.
- ATP [cytosol] + CoA [cytosol] + Butyrate (n-C4:0) [periplasm] + H+ [periplasm] → AMP [cytosol] + Butanoyl-CoA [cytosol] + H+ [cytosol] + Diphosphate [cytosol]. Fatty-acid--CoA ligase (butanoate transport via vectoral Co-A coupling), encoded by WP_040601823.1.
- ATP [cytosol] + CoA [cytosol] + H+ [periplasm] + 3-Methylbutanoic acid [periplasm] → AMP [cytosol] + H+ [cytosol] + Diphosphate [cytosol] + Isovaleryl-CoA [cytosol]. Fatty-acid--CoA ligase (isovalerate transport via vectoral Co-A coupling), encoded by WP_040601823.1.
- Enterochelin [cytosol] + H+ [periplasm] → H+ [cytosol] + Enterochelin [periplasm]. Enterochelin transport (secretion), encoded by WP_010408556.1.
- Formamide [cytosol] ⇌ Formamide [periplasm]. Formamide transport, no gene assigned.
- Fumarate [periplasm] + 2 H+ [periplasm] → Fumarate [cytosol] + 2 H+ [cytosol]. Fumarate transport via proton symport (2 H) (periplasm), encoded by WP_010404050.1.
- D-Galactose [periplasm] + H+ [periplasm] → D-Galactose [cytosol] + H+ [cytosol]. D-galactose transport in via proton symport (periplasm), encoded by WP_010406405.1 or WP_010407600.1.
- D-Galacturonate [periplasm] + H+ [periplasm] ⇌ D-Galacturonate [cytosol] + H+ [cytosol]. D-galacturonate transport via proton symport, reversible (periplasm), encoded by WP_010405180.1 or WP_010405885.1.
- D-Gluconate [periplasm] + H+ [periplasm] ⇌ D-Gluconate [cytosol] + H+ [cytosol]. D-gluconate transport via proton symport, reversible (periplasm), encoded by WP_010402331.1.
- D-Glucose [periplasm] + H+ [periplasm] → D-Glucose [cytosol] + H+ [cytosol]. D-glucose transport in via proton symport (periplasm), encoded by WP_010406405.1 or WP_010407600.1 or WP_029622886.1.
- D-Glucuronate [periplasm] + H+ [periplasm] ⇌ D-Glucuronate [cytosol] + H+ [cytosol]. D-glucuronate transport via proton symport, reversible (periplasm), encoded by WP_010405180.1 or WP_010405885.1.
- L-Glutamate [periplasm] + H+ [periplasm] ⇌ L-Glutamate [cytosol] + H+ [cytosol]. L-glutamate transport via proton symport, reversible (periplasm), encoded by WP_010403150.1.
- Glycerol [cytosol] ⇌ Glycerol [periplasm]. Glycerol transport via channel (periplasm), spontaneous (no gene).
- ATP [cytosol] + Reduced glutathione [cytosol] + H2O [cytosol] → ADP [cytosol] + H+ [cytosol] + Phosphate [cytosol] + Reduced glutathione [periplasm]. Glutathione export via ABC system (cytoplasm to periplasm), encoded by WP_010409180.1 and WP_010409182.1.
- Guanine [periplasm] ⇌ Guanine [cytosol]. Guanine transport via diffusion (periplasm), no gene assigned.
- H2O [periplasm] ⇌ H2O [cytosol]. H2O transport via diffusion (periplasm), encoded by WP_029622790.1 (can also be spontaneous).
- H+ [periplasm] + Hexanoate (n-C6:0) [periplasm] ⇌ H+ [cytosol] + Hexanoate (n-C6:0) [cytosol]. Hexanoate transport via proton symport, reversible (periplasm), no gene assigned.
- H+ [periplasm] + Isocitrate [periplasm] ⇌ H+ [cytosol] + Isocitrate [cytosol]. ICITt kt, no gene assigned.
- ATP [cytosol] + H2O [cytosol] + Isethionic acid [periplasm] → ADP [cytosol] + H+ [cytosol] + Isethionic acid [cytosol] + Phosphate [cytosol]. Isethionate transport via ABC system (periplasm), no gene assigned.
- L-alanine-D-glutamate [periplasm] + H+ [periplasm] → L-alanine-D-glutamate [cytosol] + H+ [cytosol]. L-alanyl-D-glutamate transport in via proton symport (periplasm), encoded by WP_010402253.1 or WP_010406199.1.
- L-alanine-L-glutamate [periplasm] + H+ [periplasm] → L-alanine-L-glutamate [cytosol] + H+ [cytosol]. L-alanyl-L-glutamate transport in via proton symport (periplasm), encoded by WP_010402253.1 or WP_010406199.1.
- L-Lysine [cytosol] + H+ [periplasm] → H+ [cytosol] + L-Lysine [periplasm]. L-lysine transport out via proton antiport (cytoplasm to periplasm), encoded by WP_010402917.1.
- 2 H+ [periplasm] + D-Malate [periplasm] → 2 H+ [cytosol] + D-Malate [cytosol]. D-Malate transport via proton symport (2 H) (periplasm), encoded by WP_010404050.1.
- 2 H+ [periplasm] + L-Malate [periplasm] → 2 H+ [cytosol] + L-Malate [cytosol]. Malate transport via proton symport (2 H) (periplasm), encoded by WP_010404050.1.
- Methanol [periplasm] ⇌ Methanol [cytosol]. Methanol reversible transport via diffusion (periplasm), spontaneous (no gene).
- 2 H+ [periplasm] + Oxaloacetate [periplasm] → 2 H+ [cytosol] + Oxaloacetate [cytosol]. Oxaloacetate transport via proton symport 2 H  periplasm, encoded by WP_010404050.1 or WP_010408832.1.
- 2 H+ [periplasm] + Orotate [periplasm] → 2 H+ [cytosol] + Orotate [cytosol]. Orotate transport via proton symport (2 H) (periplasm), encoded by WP_010404050.1.
- Formate [cytosol] + Oxalate [periplasm] ⇌ Oxalate [cytosol] + Formate [periplasm]. Oxalate:Formate antiporter (periplasm), no gene assigned.
- ATP [cytosol] + H2O [cytosol] + 1,2-didodecanoyl-sn-glycerol 3-phosphate [cytosol] → ADP [cytosol] + H+ [cytosol] + Phosphate [cytosol] + 1,2-didodecanoyl-sn-glycerol 3-phosphate [periplasm]. Phosphatidate transport via ABC system (n-C12:0, periplasm), encoded by WP_010407734.1 or WP_083834172.1.
- ATP [cytosol] + H2O [cytosol] + 1,2-ditetradecanoyl-sn-glycerol 3-phosphate [cytosol] → ADP [cytosol] + H+ [cytosol] + Phosphate [cytosol] + 1,2-ditetradecanoyl-sn-glycerol 3-phosphate [periplasm]. Phosphatidate transport via ABC system (n-C14:0, periplasm), encoded by WP_010407734.1 or WP_083834172.1.
- ATP [cytosol] + H2O [cytosol] + 1,2-ditetradec-7-enoyl-sn-glycerol 3-phosphate [cytosol] → ADP [cytosol] + H+ [cytosol] + Phosphate [cytosol] + 1,2-ditetradec-7-enoyl-sn-glycerol 3-phosphate [periplasm]. Phosphatidate transport via ABC system (n-C14:1, periplasm), encoded by WP_010407734.1 or WP_083834172.1.
- ATP [cytosol] + H2O [cytosol] + 1,2-dihexadecanoyl-sn-glycerol 3-phosphate [cytosol] → ADP [cytosol] + H+ [cytosol] + Phosphate [cytosol] + 1,2-dihexadecanoyl-sn-glycerol 3-phosphate [periplasm]. Phosphatidate transport via ABC system (n-C16:0, periplasm), encoded by WP_010407734.1 or WP_083834172.1.
- ATP [cytosol] + H2O [cytosol] + 1,2-dihexadec-9-enoyl-sn-glycerol 3-phosphate [cytosol] → ADP [cytosol] + H+ [cytosol] + Phosphate [cytosol] + 1,2-dihexadec-9-enoyl-sn-glycerol 3-phosphate [periplasm]. Phosphatidate transport via ABC system (n-C16:1, periplasm), encoded by WP_010407734.1 or WP_083834172.1.
- ATP [cytosol] + H2O [cytosol] + 1,2-dioctadecanoyl-sn-glycerol 3-phosphate [cytosol] → ADP [cytosol] + H+ [cytosol] + Phosphate [cytosol] + 1,2-dioctadecanoyl-sn-glycerol 3-phosphate [periplasm]. Phosphatidate transport via ABC system (n-C18:0, periplasm), encoded by WP_010407734.1 or WP_083834172.1.
- ATP [cytosol] + H2O [cytosol] + 1,2-dioctadec-11-enoyl-sn-glycerol 3-phosphate [cytosol] → ADP [cytosol] + H+ [cytosol] + Phosphate [cytosol] + 1,2-dioctadec-11-enoyl-sn-glycerol 3-phosphate [periplasm]. Phosphatidate transport via ABC system (n-C18:1, periplasm), encoded by WP_010407734.1 or WP_083834172.1.
- Sodium [periplasm] + Phenylacetic acid [periplasm] ⇌ Sodium [cytosol] + Phenylacetic acid [cytosol]. Phenylacetic acid transport via sodium symport MSF, no gene assigned.
- ATP [cytosol] + H2O [cytosol] + Phosphatidylethanolamine (didodecanoyl, n-C12:0) [cytosol] → ADP [cytosol] + H+ [cytosol] + Phosphate [cytosol] + Phosphatidylethanolamine (didodecanoyl, n-C12:0) [periplasm]. Phosphatidylethanolamine transport via ABC system (n-C12:0, periplasm), encoded by WP_010407734.1 or WP_083834172.1.
- ATP [cytosol] + H2O [cytosol] + Phosphatidylethanolamine (ditetradecanoyl, n-C14:0) [cytosol] → ADP [cytosol] + H+ [cytosol] + Phosphate [cytosol] + Phosphatidylethanolamine (ditetradecanoyl, n-C14:0) [periplasm]. Phosphatidylethanolamine transport via ABC system (n-C14:0, periplasm), encoded by WP_010407734.1 or WP_083834172.1.
- ATP [cytosol] + H2O [cytosol] + Phosphatidylethanolamine (ditetradec-7-enoyl, n-C14:1) [cytosol] → ADP [cytosol] + H+ [cytosol] + Phosphate [cytosol] + Phosphatidylethanolamine (ditetradec-7-enoyl, n-C14:1) [periplasm]. Phosphatidylethanolamine transport via ABC system (n-C14:1, periplasm), encoded by WP_010407734.1 or WP_083834172.1.
- ATP [cytosol] + H2O [cytosol] + Phosphatidylethanolamine (dihexadecanoyl, n-C16:0) [cytosol] → ADP [cytosol] + H+ [cytosol] + Phosphate [cytosol] + Phosphatidylethanolamine (dihexadecanoyl, n-C16:0) [periplasm]. Phosphatidylethanolamine transport via ABC system (n-C16:0, periplasm), encoded by WP_010407734.1 or WP_083834172.1.
- ATP [cytosol] + H2O [cytosol] + Phosphatidylethanolamine (dihexadec-9enoyl, n-C16:1) [cytosol] → ADP [cytosol] + H+ [cytosol] + Phosphate [cytosol] + Phosphatidylethanolamine (dihexadec-9enoyl, n-C16:1) [periplasm]. Phosphatidylethanolamine transport via ABC system (n-C16:1, periplasm), encoded by WP_010407734.1 or WP_083834172.1.
- ATP [cytosol] + H2O [cytosol] + Phosphatidylethanolamine (dioctadecanoyl, n-C18:0) [cytosol] → ADP [cytosol] + H+ [cytosol] + Phosphate [cytosol] + Phosphatidylethanolamine (dioctadecanoyl, n-C18:0) [periplasm]. Phosphatidylethanolamine transport via ABC system (n-C18:0, periplasm), encoded by WP_010407734.1 or WP_083834172.1.
- ATP [cytosol] + H2O [cytosol] + Phosphatidylethanolamine (dioctadec-11-enoyl, n-C18:1) [cytosol] → ADP [cytosol] + H+ [cytosol] + Phosphate [cytosol] + Phosphatidylethanolamine (dioctadec-11-enoyl, n-C18:1) [periplasm]. Phosphatidylethanolamine transport via ABC system (n-C18:1, periplasm), encoded by WP_010407734.1 or WP_083834172.1.
- ATP [cytosol] + H2O [cytosol] + Phosphatidylglycerol (didodecanoyl, n-C12:0) [cytosol] → ADP [cytosol] + H+ [cytosol] + Phosphate [cytosol] + Phosphatidylglycerol (didodecanoyl, n-C12:0) [periplasm]. Phosphatidylglycerol transport via ABC system (n-C12:0, periplasm), encoded by WP_010407734.1 or WP_083834172.1.
- ATP [cytosol] + H2O [cytosol] + Phosphatidylglycerol (ditetradecanoyl, n-C14:0) [cytosol] → ADP [cytosol] + H+ [cytosol] + Phosphate [cytosol] + Phosphatidylglycerol (ditetradecanoyl, n-C14:0) [periplasm]. Phosphatidylglycerol transport via ABC system (n-C14:0, periplasm), encoded by WP_010407734.1 or WP_083834172.1.
- ATP [cytosol] + H2O [cytosol] + Phosphatidylglycerol (ditetradec-7-enoyl, n-C14:1) [cytosol] → ADP [cytosol] + H+ [cytosol] + Phosphate [cytosol] + Phosphatidylglycerol (ditetradec-7-enoyl, n-C14:1) [periplasm]. Phosphatidylglycerol transport via ABC system (n-C14:1, periplasm), encoded by WP_010407734.1 or WP_083834172.1.
- ATP [cytosol] + H2O [cytosol] + Phosphatidylglycerol (dihexadecanoyl, n-C16:0) [cytosol] → ADP [cytosol] + H+ [cytosol] + Phosphate [cytosol] + Phosphatidylglycerol (dihexadecanoyl, n-C16:0) [periplasm]. Phosphatidylglycerol transport via ABC system (n-C16:0, periplasm), encoded by WP_010407734.1 or WP_083834172.1.
- ATP [cytosol] + H2O [cytosol] + Phosphatidylglycerol (dihexadec-9-enoyl, n-C16:1) [cytosol] → ADP [cytosol] + H+ [cytosol] + Phosphate [cytosol] + Phosphatidylglycerol (dihexadec-9-enoyl, n-C16:1) [periplasm]. Phosphatidylglycerol transport via ABC system (n-C16:1, periplasm), encoded by WP_010407734.1 or WP_083834172.1.
- ATP [cytosol] + H2O [cytosol] + Phosphatidylglycerol (dioctadecanoyl, n-C18:0) [cytosol] → ADP [cytosol] + H+ [cytosol] + Phosphate [cytosol] + Phosphatidylglycerol (dioctadecanoyl, n-C18:0) [periplasm]. Phosphatidylglycerol transport via ABC system (n-C18:0, periplasm), encoded by WP_010407734.1 or WP_083834172.1.
- ATP [cytosol] + H2O [cytosol] + Phosphatidylglycerol (dioctadec-11-enoyl, n-C18:1) [cytosol] → ADP [cytosol] + H+ [cytosol] + Phosphate [cytosol] + Phosphatidylglycerol (dioctadec-11-enoyl, n-C18:1) [periplasm]. Phosphatidylglycerol transport via ABC system (n-C18:1, periplasm), encoded by WP_010407734.1 or WP_083834172.1.
- ATP [cytosol] + H2O [cytosol] + Phosphatidylglycerophosphate (didodecanoyl, n-C12:0) [cytosol] → ADP [cytosol] + H+ [cytosol] + Phosphate [cytosol] + Phosphatidylglycerophosphate (didodecanoyl, n-C12:0) [periplasm]. Phosphatidylglycerophosphate transport via ABC system (n-C12:0, periplasm), encoded by WP_010407734.1 or WP_083834172.1.
- ATP [cytosol] + H2O [cytosol] + Phosphatidylglycerophosphate (ditetradecanoyl, n-C14:0) [cytosol] → ADP [cytosol] + H+ [cytosol] + Phosphate [cytosol] + Phosphatidylglycerophosphate (ditetradecanoyl, n-C14:0) [periplasm]. Phosphatidylglycerophosphate transport via ABC system (n-C14:0, periplasm), encoded by WP_010407734.1 or WP_083834172.1.
- ATP [cytosol] + H2O [cytosol] + Phosphatidylglycerophosphate (ditetradec-7-enoyl, n-C14:1) [cytosol] → ADP [cytosol] + H+ [cytosol] + Phosphate [cytosol] + Phosphatidylglycerophosphate (ditetradec-7-enoyl, n-C14:1) [periplasm]. Phosphatidylglycerophosphate transport via ABC system (n-C14:1, periplasm), encoded by WP_010407734.1 or WP_083834172.1.
- ATP [cytosol] + H2O [cytosol] + Phosphatidylglycerophosphate (dihexadecanoyl, n-C16:0) [cytosol] → ADP [cytosol] + H+ [cytosol] + Phosphate [cytosol] + Phosphatidylglycerophosphate (dihexadecanoyl, n-C16:0) [periplasm]. Phosphatidylglycerophosphate transport via ABC system (n-C16:0, periplasm), encoded by WP_010407734.1 or WP_083834172.1.
- ATP [cytosol] + H2O [cytosol] + Phosphatidylglycerophosphate (dihexadec-9-enoyl, n-C16:1) [cytosol] → ADP [cytosol] + H+ [cytosol] + Phosphate [cytosol] + Phosphatidylglycerophosphate (dihexadec-9-enoyl, n-C16:1) [periplasm]. Phosphatidylglycerophosphate transport via ABC system (n-C16:1, periplasm), encoded by WP_010407734.1 or WP_083834172.1.
- ATP [cytosol] + H2O [cytosol] + Phosphatidylglycerophosphate (dioctadecanoyl, n-C18:0) [cytosol] → ADP [cytosol] + H+ [cytosol] + Phosphate [cytosol] + Phosphatidylglycerophosphate (dioctadecanoyl, n-C18:0) [periplasm]. Phosphatidylglycerophosphate transport via ABC system (n-C18:0, periplasm), encoded by WP_010407734.1 or WP_083834172.1.
- ATP [cytosol] + H2O [cytosol] + Phosphatidylglycerophosphate (dioctadec-11-enoyl, n-C18:1) [cytosol] → ADP [cytosol] + H+ [cytosol] + Phosphate [cytosol] + Phosphatidylglycerophosphate (dioctadec-11-enoyl, n-C18:1) [periplasm]. Phosphatidylglycerophosphate transport via ABC system (n-C18:1, periplasm), encoded by WP_010407734.1 or WP_083834172.1.
- H2O [cytosol] + Diphosphate [cytosol] → 2 Phosphate [cytosol] + H+ [periplasm]. Inorganic diphosphatase (one proton translocation) (periplasm) (EC 3.6.1.1), encoded by WP_010407256.1.
- H+ [periplasm] + Propionate (n-C3:0) [periplasm] → H+ [cytosol] + Propionate (n-C3:0) [cytosol]. H+/Propionate symporter (periplasm), no gene assigned.
- ATP [cytosol] + H2O [cytosol] + L-Prolinylglycine [periplasm] → ADP [cytosol] + H+ [cytosol] + Phosphate [cytosol] + L-Prolinylglycine [cytosol]. L-Prolinylglycine (Pro-Gly) transport via ABC system (periplasm), no gene assigned.
- H+ [periplasm] + L-Proline [periplasm] ⇌ H+ [cytosol] + L-Proline [cytosol]. L-proline reversible transport via proton symport (periplasm), encoded by WP_029622486.1.
- ATP [cytosol] + H2O [cytosol] + Salmochelin-S4 [cytosol] → ADP [cytosol] + H+ [cytosol] + Phosphate [cytosol] + Salmochelin-S4 [periplasm]. Salmochelin S4 transport via ABC system periplasm, no gene assigned.
- 2 H+ [periplasm] + Succinate [periplasm] → 2 H+ [cytosol] + Succinate [cytosol]. Succinate transport via proton symport (2 H) (periplasm), encoded by WP_010404050.1.
- ATP [cytosol] + H2O [cytosol] + Sulfoacetate [periplasm] → ADP [cytosol] + H+ [cytosol] + Phosphate [cytosol] + Sulfoacetate [cytosol]. Sulfoacetate transport via ABC system (periplasm), no gene assigned.
- ATP [cytosol] + H2O [cytosol] + Taurine [periplasm] → ADP [cytosol] + H+ [cytosol] + Phosphate [cytosol] + Taurine [cytosol]. Taurine transport via ABC system (periplasm) (EC 3.6.3.36), no gene assigned.
- L-Threonine [cytosol] + H+ [periplasm] → H+ [cytosol] + L-Threonine [periplasm]. L-threonine efflux transport via proton antiport (periplasm), encoded by WP_010408832.1.
- H+ [periplasm] + 4-Hydroxybenzoate [periplasm] ⇌ 4-Hydroxybenzoate [cytosol] + H+ [cytosol]. UHBZ1t LPAREN pp RPAREN, no gene assigned.
- H+ [periplasm] + D-Xylose [periplasm] → H+ [cytosol] + D-Xylose [cytosol]. D-xylose transport in via proton symport (periplasm), encoded by WP_010406405.1 or WP_010407600.1.
- H+ [periplasm] + Arsenate [periplasm] ⇌ Arsenate [cytosol] + H+ [cytosol]. Arsenate reversible transport via symport (periplasm), no gene assigned.
- Arsenate [cytosol] + Sodium [periplasm] → Sodium [cytosol] + Arsenate [periplasm]. Arsenate transporter via sodium antiport (periplasm), encoded by WP_010405482.1.
- D-Carnitine [periplasm] + H+ [periplasm] ⇌ D-Carnitine [cytosol] + H+ [cytosol]. D-carnitine outward transport (H+ antiport), encoded by WP_029622486.1.
- D-Carnitine [cytosol] + L-Carnitine [periplasm] → L-Carnitine [cytosol] + D-Carnitine [periplasm]. L-carnitine/D-carnitine antiporter (periplasm), no gene assigned.
- ATP [cytosol] + L-Cysteine [cytosol] + H2O [cytosol] → ADP [cytosol] + H+ [cytosol] + Phosphate [cytosol] + L-Cysteine [periplasm]. L-cysteine export via ABC system (cytoplasm to periplasm) (EC 3.6.3.21), encoded by WP_010409180.1 and WP_010409182.1.
- ATP [cytosol] + H2O [cytosol] + L-Cysteine [periplasm] → ADP [cytosol] + L-Cysteine [cytosol] + H+ [cytosol] + Phosphate [cytosol]. L-cysteine uptake via ABC system (periplasm) (EC 3.6.3.21), no gene assigned.
- L-Cysteine [cytosol] → L-Cysteine [periplasm]. L-cysteine export via facilitated transport, encoded by WP_010406061.1.
- H+ [cytosol] + Indole [cytosol] → H+ [periplasm] + Indole [periplasm]. Indole transport via proton symport, irreversible (periplasm), encoded by WP_010408346.1 or WP_029622298.1 or (WP_010402317.1 and WP_010408346.1) or (WP_010402317.1 and WP_029622298.1) or (WP_010402317.1 and WP_010403430.1 and WP_029622298.1) or (WP_010403430.1 and WP_010408343.1 and WP_010408346.1) or (WP_010403430.1 and WP_010408343.1 and WP_029622298.1).
- H+ [periplasm] + Indole [periplasm] ⇌ H+ [cytosol] + Indole [cytosol]. Indole transport via proton symport, reversible (periplasm), no gene assigned.
- H+ [periplasm] + Melibiose [periplasm] → H+ [cytosol] + Melibiose [cytosol]. Melibiose transport in via symport (periplasm), encoded by WP_010407150.1.
- Melibiose [cytosol] + H+ [periplasm] → H+ [cytosol] + Melibiose [periplasm]. Melibiose transport in via antiport (periplasm), no gene assigned.

Genes: WP_010407443.1, WP_010406773.1, WP_010404050.1, WP_010404061.1, WP_010405482.1, WP_010406788.1, WP_010403150.1, WP_029622486.1, WP_010409180.1, WP_010409182.1, WP_010406061.1, WP_083834056.1, WP_040601823.1, WP_010408556.1, WP_010406405.1, WP_010407600.1, WP_010405180.1, WP_010405885.1, WP_010402331.1, WP_029622886.1, WP_029622790.1, WP_010408346.1, WP_029622298.1, WP_010402317.1, WP_010403430.1, WP_010408343.1, WP_010402253.1, WP_010406199.1, WP_010402917.1, WP_010407150.1, WP_010408832.1, WP_010407734.1, WP_083834172.1, WP_010407256.1